Pathway: Virion - Ebolavirus, Lyssavirus and Morbillivirus - Lynx rufus (bobcat)
KEGG pathway lruf03265
Organism: Lynx rufus (bobcat) (Eukaryotes > Animals > Mammals > Carnivora)
Genes are placed on KEGG's reference pathway by orthology. The organism may not use every step.
Class: Genetic Information Processing > Information processing in viruses

Genes
- NGFR (124512810): tumor necrosis factor receptor superfamily member 16 [K02583]
- 124510075: membrane cofactor protein [K04007]
- 124510076: membrane cofactor protein [K04007]
- CHRNA1 (124515995): nicotinic acetylcholine receptor alpha-1 [K04803]
- NCAM1 (124506309): neural cell adhesion molecule [K06491]
- NCAM2 (124526719): neural cell adhesion molecule [K06491]
- SLAMF1 (124521915): signaling lymphocytic activation molecule family member 1 [K06536]
- CD209 (124524505): CD209 antigen-like protein E [K06563]
- NECTIN4 (124521633): poliovirus receptor-related 4 [K06593]
- 124519598: asialoglycoprotein receptor 1-like isoform X1 [K10063]
- NPC1 (124517565): Niemann-Pick C1 protein [K12385]
- FCGR2B (124509903): low affinity immunoglobulin gamma Fc receptor II-b [K12560]
